Organism: Sorghum bicolor
Source: MapMan bin assignment (PLAZA 5.0)

Genes assigned to this bin (2):
- LOC8056918 (mitochondrial import receptor subunit TOM9-2)
- Sobic.005G089300

MapMan bin: Protein translocation > mitochondrion > outer mitochondrion membrane TOM translocation system > component Tom22
Identifier: 23.2.1.4
Parent bin: Protein translocation > mitochondrion > outer mitochondrion membrane TOM translocation system
